Pathway: Glycosphingolipid biosynthesis - ganglio series - Eupeodes corollae
KEGG pathway ecoe00604
Organism: Eupeodes corollae (Eukaryotes > Animals > Insects > Diptera)
The steps and any description are KEGG's general ones. This genome's genes are matched to them by orthology.
Class: Metabolism > Glycan biosynthesis and metabolism

Reactions
- GM1 => GM2. GM1 + H2O <=> GM2 + D-Galactose (R06010, EC 3.2.1.23). Catalysed by beta-galactosidase: 129939947, 129941483.
- GM2 => GM3. GM2 + H2O <=> GM3 + N-Acetyl-D-galactosamine (R06004, EC 3.2.1.52). Catalysed by hexosaminidase: Hexo2 (129945322), 129946142, 129946334.

Other genes on the map
- 129946383: acetyl-coenzyme A transporter 1 [K03372; EC 2.3.1.-]
